Cell wall polysaccharide biosynthesis in Nocardia aurantia

Class: Cell wall biogenesis. Proteins placed by automatic annotation (unreviewed entries).

Other members. Genes: NRB56_24800 (A0A7K0DMJ2)
